Organism: Mus musculus (translated from human by orthology)

Regulation collected from pathway and interaction resources:
1. Ar (Androgen receptor) regulates transcription of [this gene product] [HTRIdb; PMID 20610535]

Target: Uqcc1
Identifier: Q9CWU6
Protein name: Ubiquinol-cytochrome c reductase complex assembly factor 1